Organism: Brassica oleracea
Source: MapMan bin assignment (PLAZA 5.0)

Component D1/PsbA (4):
BolSC29t60566H, BolSC46t60977H, BolSC49t61207H, BolC2t10579H

Component D2/PsbD (5):
BolSC29t60575H, BolSC44t60852H, BolSC46t60989H, BolSC47t61110H, BolSC49t61195H

Component CP47/PsbB (2):
BolSC35t60661H, BolSC35t60738H

Component CP43/PsbC (1):
BolSC45t60872H

Cytochrome b559 heterodimer (13):
BolSC29t60471H, BolSC29t60472H, BolSC29t60594H, BolSC35t60653H, BolSC35t60744H, BolSC35t60745H, BolSC46t61005H, BolSC46t61029H, BolSC46t61030H, BolSC47t61091H, BolSC47t61092H, BolSC49t61177H, BolSC49t61178H

Component PsbI (9):
BolC2t10576H BolC7t41030H BolSC29t60445H BolSC29t60524H BolSC29t60567H BolSC37t60774H BolSC45t60882H BolSC46t60981H BolSC49t61203H

MapMan bin: Photosynthesis > photophosphorylation > photosystem II > PS-II complex > reaction center complex
Identifier: 1.1.1.2.1
Parent bin: Photosynthesis > photophosphorylation > photosystem II > PS-II complex
Child terms with annotated genes: Photosynthesis > photophosphorylation > photosystem II > PS-II complex > reaction center complex > component D1/PsbA (4); Photosynthesis > photophosphorylation > photosystem II > PS-II complex > reaction center complex > component D2/PsbD (5); Photosynthesis > photophosphorylation > photosystem II > PS-II complex > reaction center complex > component CP47/PsbB (2); Photosynthesis > photophosphorylation > photosystem II > PS-II complex > reaction center complex > component CP43/PsbC (1); Photosynthesis > photophosphorylation > photosystem II > PS-II complex > reaction center complex > cytochrome b559 heterodimer (13); Photosynthesis > photophosphorylation > photosystem II > PS-II complex > reaction center complex > component PsbI (9)
